Poxalicum (Penicillium-GEMs): gluconeogenesis I
Organism: Penicillium oxalicum
4 reactions and 5 genes.
The model file names no subsystems; reactions are grouped by the subsystem or pathway that their identifiers have in BiGG, VMH, KEGG or MetaCyc, so a group may be only a fragment of its pathway.

1. no name ENZRXN-23983
   NAD+ + (S)-malate (MAL_CCO-CYTOSOL) -> CO2 + NADH + pyruvate
   Genes: 7880

2. no name ENZRXN-12356
   ATP (ATP_CCO-CYTOSOL) + pyruvate + H2O -> phosphate (Pi_CCO-CYTOSOL) + AMP + phosphoenolpyruvate + 2 H+ (PROTON_CCO-CYTOSOL)
   Genes: 1067 or 1475

3. no name ENZRXN-18931
   oxaloacetate (OXALACETIC_ACID_CCO-CYTOSOL) + ATP (ATP_CCO-CYTOSOL) -> CO2 + phosphoenolpyruvate + ADP (ADP_CCO-CYTOSOL)
   Genes: 8847

4. no name MALIC-NADP-ENZRXN
   (S)-malate (MAL_CCO-CYTOSOL) + NADP+ -> pyruvate + NADPH + CO2
   Genes: 7880 or 4124

Genes: 7880, 8847, 4124, 1067, 1475